Peptidoglycan biosynthesis in Terrisporobacter othiniensis
Subsystem of 1577792.3 (emmamglass/ProbioticsAndWomensHealth), a genome-scale metabolic model of Terrisporobacter othiniensis. It holds 8 reactions and 9 genes.
The model file names no subsystems; reactions are grouped by the subsystem or pathway that their identifiers have in BiGG, VMH, KEGG or MetaCyc, so a group may be only a fragment of its pathway.
The model names genes by KEGG entries, such as dsf:UWK_01734. These are probably homologs, not this organism's own genes.

1. Udp-N-Acetylmuramoyl-L-Alanyl-D-Glutamyl-L-Lysine:Alanyl-D-Alanine Ligase (Adp-Forming) (rxn03140_c), EC 6.3.2.10
   UDP-N-acetylmuramoyl-L-alanyl-D-glutamyl-L-lysine + ATP + Ala-Ala <-> UDP-N-acetylmuramoyl-L-alanyl-D-glutamyl-L-lysyl-D-alanyl-D-alanine + ADP + Phosphate + H+  (cytosol)
   Genes: dsf:UWK_01734 or hmo:HM1_1592 or halk:CUU95_12670 or roc:HF520_10085 or thu:AC731_011185

2. Undecaprenyl-diphosphate phosphohydrolase (rxn03901_c), EC 3.6.1.27
   Bactoprenyl diphosphate + H2O -> Phosphate + 2 H+ + Undecaprenylphosphate  (cytosol)
   Genes: roc:HF520_00185

3. Udpmurac(Oyl-L-Ala-D-Gamma-Glu-L-Lys-D-Ala-D-Ala):Undecaprenyl-Phosphate Phospho-N-Acetylmuramoyl-Pentapeptide-Transferase (rxn03903_c), EC 2.7.8.13
   Undecaprenylphosphate + UDPMurAc(oyl-L-Ala-D-gamma-Glu-L-Lys-D-Ala-D-Ala) <-> MurAc(oyl-L-Ala-D-gamma-Glu-L-Lys-D-Ala-D-Ala)-diphospho- undecaprenol + UMP  (cytosol)
   Genes: psor:RSJ16_15020

4. Udp-N-Acetylmuramoyl-L-Alanyl-Gamma-D-Glutamyl-Meso-2,6-Diaminopimeloyl-D-Alanyl-D-Alanine:Undecaprenyl-Phosphate Phospho-N-Acetylmuramoyl-Pentapeptide-Transferase (rxn03904_c), EC 2.7.8.13
   Undecaprenylphosphate + UDP-N-acetylmuramoyl-L-alanyl-D-glutamyl-6-carboxy-L-lysyl-D-alanyl- D-alanine <-> Undecaprenyl-diphospho-N-acetylmuramoyl-L-alanyl-D-glutamyl-meso-2-6-diaminopimeloyl-D-alanyl-D-alanine + UMP  (cytosol)
   Genes: psor:RSJ16_15020

5. Udp-N-Acetyl-D-Glucosamine:Undecaprenyl-Diphospho-N-Acetylmuramoyl-L-Alanyl-Gamma-D-Glutamyl-Meso-2,6-Diaminopimeloyl-D-Alanyl-D-Alanine 4-Beta-N-Acetylglucosaminlytransferase (rxn03408_c), EC 2.4.1.227
   Undecaprenyl-diphospho-N-acetylmuramoyl-L-alanyl-D-glutamyl-meso-2-6-diaminopimeloyl-D-alanyl-D-alanine + UDP-N-acetylglucosamine <-> Undecaprenyl-diphospho-N-acetylmuramoyl--N-acetylglucosamine-L-ala-D-glu-meso-2-6-diaminopimeloyl-D-ala-D-ala + UDP  (cytosol)
   Genes: roc:HF520_10065 or lxy:O159_16300

6. Udp-N-Acetyl-D-Glucosamine:N-Acetyl-Alpha-D-Muramyl(Oyl-L-Ala-Gamma-D-Glu-L-Lys-D-Ala-D-Ala)-Diphosphoundecaprenol 4-Beta-N-Acetylglucosaminlytransferase (rxn03933_c), EC 2.4.1.227
   UDP-N-acetylglucosamine + MurAc(oyl-L-Ala-D-gamma-Glu-L-Lys-D-Ala-D-Ala)-diphospho- undecaprenol <-> Undecaprenyl-diphospho-N-acetylmuramoyl-(N-acetylglucosamine)-L-alanyl-gamma-D-glutamyl-L-lysyl-D-alanyl-D-alanine + UDP  (cytosol)
   Genes: roc:HF520_10065 or lxy:O159_16300

7. UDP-N-acetylmuramoyl-L-alanyl-D-glutamate:L-lysine ligase (rxn02010_c), EC 6.3.2.7
   ATP + L-Lysine + UDP-N-acetylmuramoyl-L-alanyl-D-glutamate -> UDP-N-acetylmuramoyl-L-alanyl-gamma-D-glutamyl-L-lysine + ADP + Phosphate + H+  (cytosol)

8. UDP-N-acetylmuramoyl-L-alanyl-D-glutamyl-L-lysine:alanyl-D-alanine (rxn03141_c), EC 6.3.2.10
   ATP + Ala-Ala + UDP-N-acetylmuramoyl-L-alanyl-gamma-D-glutamyl-L-lysine -> UDPMurAc(oyl-L-Ala-D-gamma-Glu-L-Lys-D-Ala-D-Ala) + ADP + Phosphate + H+  (cytosol)

Genes: dsf:UWK_01734, hmo:HM1_1592, halk:CUU95_12670, roc:HF520_10085, thu:AC731_011185, psor:RSJ16_15020, roc:HF520_10065, lxy:O159_16300, roc:HF520_00185